Folate biosynthesis - Dissulfurimicrobium hydrothermale
KEGG pathway dhr00790
Organism: Dissulfurimicrobium hydrothermale (Prokaryotes > Bacteria > Deltaproteobacteria > Dissulfurimicrobium)
The steps and any description are KEGG's general ones. This genome's genes are matched to them by orthology.
Class: Metabolism > Metabolism of cofactors and vitamins

## PreQ1 biosynthesis, GTP => 7-Aminomethyl-7-deazaguanine (module M00988, complete in this genome)
1) GTP => Formamidopyrimidine nucleoside triphosphate. GTP + H2O <=> Formamidopyrimidine nucleoside triphosphate (R00428, EC 3.5.4.16). Catalysed by GTP cyclohydrolase IB: folE2 (LGS26_06480).
2) Formamidopyrimidine nucleoside triphosphate => 2,5-Diaminopyrimidine nucleoside triphosphate. Formamidopyrimidine nucleoside triphosphate + H2O <=> 2,5-Diaminopyrimidine nucleoside triphosphate + Formate (R05046, EC 3.5.4.16). Catalysed by GTP cyclohydrolase IB: folE2.
3) 2,5-Diaminopyrimidine nucleoside triphosphate <=> 2,5-Diamino-6-(5'-triphosphoryl-3',4'-trihydroxy-2'-oxopentyl)-amino-4-oxopyrimidine (R05048, EC 3.5.4.16). Catalysed by GTP cyclohydrolase IB: folE2.
4) 2,5-Diamino-6-(5'-triphosphoryl-3',4'-trihydroxy-2'-oxopentyl)-amino-4-oxopyrimidine => 7,8-Dihydroneopterin 3'-triphosphate. 7,8-Dihydroneopterin 3'-triphosphate + H2O <=> 2,5-Diamino-6-(5'-triphosphoryl-3',4'-trihydroxy-2'-oxopentyl)-amino-4-oxopyrimidine (R04639, EC 3.5.4.16). Catalysed by GTP cyclohydrolase IB: folE2.
5) 7,8-Dihydroneopterin 3'-triphosphate => 6-Carboxy-5,6,7,8-tetrahydropterin. 7,8-Dihydroneopterin 3'-triphosphate + H2O <=> 6-Carboxy-5,6,7,8-tetrahydropterin + Acetaldehyde + Triphosphate (R09959, EC 4.1.2.50). Catalysed by 6-pyruvoyltetrahydropterin/6-carboxytetrahydropterin synthase: queD (LGS26_00690).
6) 6-Carboxy-5,6,7,8-tetrahydropterin => 7-Carboxy-7-carbaguanine. 6-Carboxy-5,6,7,8-tetrahydropterin <=> 7-Carboxy-7-carbaguanine + Ammonia (R10002, EC 4.3.99.3). Catalysed by 7-carboxy-7-deazaguanine synthase: LGS26_00685.
7) 7-Carboxy-7-carbaguanine => 7-Cyano-7-carbaguanine. 2 ATP + Ammonia + 7-Carboxy-7-carbaguanine <=> 2 AMP + 2 Diphosphate + 7-Cyano-7-carbaguanine (R09978, EC 6.3.4.20). Catalysed by 7-cyano-7-deazaguanine synthase: queC (LGS26_01985).
8) 7-Cyano-7-carbaguanine => 7-Aminomethyl-7-carbaguanine. 7-Aminomethyl-7-carbaguanine + 2 NADP+ <=> 7-Cyano-7-carbaguanine + 2 NADPH + 2 H+ (R07605, EC 1.7.1.13). Catalysed by 7-cyano-7-deazaguanine reductase: queF (LGS26_05505).

## Further reactions
  6-(Hydroxymethyl)-7,8-dihydropterin => 6-Hydroxymethyl-7,8-dihydropterin diphosphate. ATP + 6-(Hydroxymethyl)-7,8-dihydropterin <=> AMP + 6-Hydroxymethyl-7,8-dihydropterin diphosphate (R03503, EC 2.7.6.3). Catalysed by 2-amino-4-hydroxy-6-hydroxymethyldihydropteridine diphosphokinase: folK (LGS26_04635).
  6-(Hydroxymethyl)-7,8-dihydropterin => Dihydropteroate. 6-(Hydroxymethyl)-7,8-dihydropterin + 4-Aminobenzoate <=> Dihydropteroate + H2O (R03066, EC 2.5.1.15). Catalysed by dihydropteroate synthase: folP (LGS26_05210).
  6-Hydroxymethyl-7,8-dihydropterin diphosphate => Dihydropteroate. 6-Hydroxymethyl-7,8-dihydropterin diphosphate + 4-Aminobenzoate <=> Diphosphate + Dihydropteroate (R03067, EC 2.5.1.15). Catalysed by dihydropteroate synthase: folP.
  Dihydropteroate => Dihydrofolate. ATP + Dihydropteroate + L-Glutamate <=> ADP + Orthophosphate + Dihydrofolate (R02237, EC 6.3.2.12, 6.3.2.17). Catalysed by dihydrofolate synthase / folylpolyglutamate synthase: LGS26_01800.
  GTP => 2,5-Diamino-6-(5-phospho-D-ribosylamino)pyrimidin-4(3H)-one. GTP + 4 H2O <=> Formate + 2,5-Diamino-6-(5-phospho-D-ribosylamino)pyrimidin-4(3H)-one + 2 Orthophosphate (R00425, EC 3.5.4.25). Catalysed by 3,4-dihydroxy 2-butanone 4-phosphate synthase / GTP cyclohydrolase II: LGS26_04940.
  7,8-Dihydroneopterin 3'-triphosphate => 6-Pyruvoyltetrahydropterin. 7,8-Dihydroneopterin 3'-triphosphate <=> 6-Pyruvoyltetrahydropterin + Triphosphate (R04286, EC 4.2.3.12). Catalysed by 6-pyruvoyltetrahydropterin/6-carboxytetrahydropterin synthase: queD.
  GTP => (8S)-3',8-Cyclo-7,8-dihydroguanosine 5'-triphosphate. GTP + S-Adenosyl-L-methionine + Reduced acceptor <=> (8S)-3',8-Cyclo-7,8-dihydroguanosine 5'-triphosphate + 5'-Deoxyadenosine + L-Methionine + Acceptor (R09394, EC 4.1.99.22). Catalysed by GTP 3',8-cyclase: moaA (LGS26_01780).
  (8S)-3',8-Cyclo-7,8-dihydroguanosine 5'-triphosphate => Precursor Z. (8S)-3',8-Cyclo-7,8-dihydroguanosine 5'-triphosphate + H2O <=> Precursor Z + Diphosphate (R11372, EC 4.6.1.17). Catalysed by cyclic pyranopterin monophosphate synthase: moaC (LGS26_04450).
  Adenylated molybdopterin => Molybdoenzyme molybdenum cofactor. Adenylated molybdopterin + Molybdate <=> Molybdoenzyme molybdenum cofactor + AMP + H2O (R09735, EC 2.10.1.1). Catalysed by molybdopterin molybdotransferase: LGS26_01370.
  GTP => 7,8-Dihydroneopterin 2',3'-cyclic phosphate. GTP + H2O <=> 7,8-Dihydroneopterin 2',3'-cyclic phosphate + Formate + Diphosphate (R10348, EC 3.5.4.39). Catalysed by GTP cyclohydrolase IV: LGS26_07315.
  Tetrahydrofolate <=> THF-L-glutamate. ATP + Tetrahydrofolate + L-Glutamate <=> ADP + Orthophosphate + THF-L-glutamate (R00942, EC 6.3.2.17). Catalysed by dihydrofolate synthase / folylpolyglutamate synthase: LGS26_01800.
  Chorismate => 4-Amino-4-deoxychorismate. Chorismate + L-Glutamine <=> 4-Amino-4-deoxychorismate + L-Glutamate (R01716, EC 2.6.1.85). Catalysed by para-aminobenzoate synthetase / 4-amino-4-deoxychorismate lyase: pabB (LGS26_08220).
  4-Amino-4-deoxychorismate => 4-Aminobenzoate. 4-Amino-4-deoxychorismate <=> 4-Aminobenzoate + Pyruvate (R05553, EC 4.1.3.38). Catalysed by para-aminobenzoate synthetase / 4-amino-4-deoxychorismate lyase: pabB.
  THF-polyglutamate <=> THF-polyglutamate. ATP + THF-polyglutamate(n) + L-Glutamate <=> ADP + Orthophosphate + THF-polyglutamate(n+1) (R04241, EC 6.3.2.17). Catalysed by dihydrofolate synthase / folylpolyglutamate synthase: LGS26_01800.

## Modules complete in this genome
  PreQ1 biosynthesis, GTP => 7-Aminomethyl-7-deazaguanine (M00988)
